Organism: Lactobacillus helveticus DPC 4571. Proteins placed by automatic annotation (unreviewed entries).

Other members. Genes: lspA (lhv_1259, A8YVI8)

Pathway: lipoprotein biosynthesis (signal peptide cleavage) (protein modification) in Lactobacillus helveticus DPC 4571.
